Selenocompound metabolism - Saccharomonospora xinjiangensis
KEGG pathway sacc00450
Organism: Saccharomonospora xinjiangensis (Prokaryotes > Bacteria > Actinomycetota > Saccharomonospora)
Derived from the reference map by orthology, which does not show that the pathway is active here.
Class: Metabolism > Metabolism of other amino acids

Reactions
  L-Selenocysteine => L-Alanine + Hydrogen selenide. L-Selenocysteine + Reduced acceptor <=> Hydrogen selenide + L-Alanine + Acceptor (R03599, EC 4.4.1.16). Catalysed by cysteine desulfurase / selenocysteine lyase: csd1 (EYD13_09205), csd2 (EYD13_09705).
  Hydrogen selenide => Selenophosphoric acid. ATP + Hydrogen selenide + H2O <=> AMP + Selenophosphoric acid + Orthophosphate (R03595, EC 2.7.9.3). Catalysed by selenide, water dikinase: selD (EYD13_09560).
  L-Seryl-tRNA(Sec) + Selenophosphoric acid => L-Selenocysteinyl-tRNA(Sec). L-Seryl-tRNA(Sec) + Selenophosphoric acid <=> L-Selenocysteinyl-tRNA(Sec) + Orthophosphate (R08219, EC 2.9.1.1). Catalysed by L-seryl-tRNA(Ser) seleniumtransferase: selA (EYD13_09570).
  Selenate => Adenylyl selenate. ATP + Selenate <=> Diphosphate + Adenylyl selenate (R04929, EC 2.7.7.4). Catalysed by sulfate adenylyltransferase subunit 1: cysNC (EYD13_06955); sulfate adenylyltransferase subunit 2: cysD (EYD13_06960).
  L-Selenocysteine => L-Selenocystathionine. O-Phosphorylhomoserine + L-Selenocysteine <=> L-Selenocystathionine + Orthophosphate (R04944, EC 2.5.1.48). Catalysed by cystathionine gamma-synthase: metC (EYD13_00265), metB (EYD13_17660).
  Selenohomocysteine => L-Selenomethionine. Selenohomocysteine + 5-Methyltetrahydropteroyltri-L-glutamate <=> L-Selenomethionine + Tetrahydropteroyltri-L-glutamate (R09365, EC 2.1.1.13, 2.1.1.14). Catalysed by 5-methyltetrahydrofolate--homocysteine methyltransferase: metH (EYD13_14825); 5-methyltetrahydropteroyltriglutamate--homocysteine methyltransferase: metE (EYD13_19585).
  L-Selenomethionine => Selenomethionyl-tRNA(Met). ATP + L-Selenomethionine + tRNA(Met) <=> AMP + Diphosphate + Selenomethionyl-tRNA(Met) (R04773, EC 6.1.1.10). Catalysed by methionyl-tRNA synthetase: metG (EYD13_18090).
  L-Selenocysteine => L-Selenocystathionine. O-Succinyl-L-homoserine + L-Selenocysteine <=> L-Selenocystathionine + Succinate (R04946, EC 2.5.1.48). Catalysed by cystathionine gamma-synthase: metC, metB.
  Selenite => Hydrogen selenide. Hydrogen selenide + 3 NADP+ + 3 H2O <=> Selenite + 3 NADPH + 5 H+ (R03596, EC 1.8.1.9). Catalysed by thioredoxin reductase (NADPH): trxB2 (EYD13_21960).
  Methylselenic acid => Methaneselenol. 2 NADPH + 2 H+ + Methylselenic acid <=> 2 NADP+ + 2 H2O + Methaneselenol (R09372, EC 1.8.1.9). Catalysed by thioredoxin reductase (NADPH): trxB2.

Compounds on the reference map, across all species
Protein; L-Alanine; Hydrogen selenide; Dimethyl selenide; Selenophosphoric acid; L-Selenomethionine; Selenomethionyl-tRNA(Met); Selenite; Adenylyl selenate; L-Selenocysteine; Se-Methyl-L-selenocysteine; Se-Methylselenomethionine; gamma-Glutamyl-Se-methylselenocysteine; Selenate; Selenohomocysteine; L-Selenocystathionine; Methaneselenol; L-Seryl-tRNA(Sec); L-Selenocysteinyl-tRNA(Sec); O-Phosphoseryl-tRNA(Sec); Selenodiglutathione; Glutathioselenol; Trimethylselenonium; 1-Methylseleno-N-acetyl-D-galactosamine; Methylselenic acid; Methylselenopyruvate; Methylselenocysteine Se-oxide
